L-methionine biosynthesis via salvage pathway in Paramagnetospirillum magnetotacticum MS-1

Class: Amino-acid biosynthesis. Proteins placed by automatic annotation (unreviewed entries).

Sub-pathway: S-methyl-5-thio-alpha-D-ribose 1-phosphate from S-methyl-5'-thioadenosine (phosphorylase route)
Step 1 of 1: S-methyl-5'-thioadenosine phosphorylase (EC 2.4.2.28). Genes: mtnP (CCC_00599, A0A0C2YQY1)
  S-methyl-5'-thioadenosine + phosphate = 5-(methylsulfanyl)-alpha-D-ribose 1-phosphate + adenine [RHEA:11852]

Sub-pathway: L-methionine from S-methyl-5-thio-alpha-D-ribose 1-phosphate
Step 1 of 6: S-methyl-5-thioribose-1-phosphate isomerase (EC 5.3.1.23). Genes: mtnA (CCC_00598, A0A0C2U7T1)
  5-(methylsulfanyl)-alpha-D-ribose 1-phosphate = 5-(methylsulfanyl)-D-ribulose 1-phosphate [RHEA:19989]
  5-deoxy-alpha-D-ribose 1-phosphate = 5-deoxy-D-ribulose 1-phosphate [RHEA:61296]
